Pathway: altered epidermal growth factor/neuregulin signaling pathway
Species: Rattus rattus
Database: Rat Genome Database Pathway Ontology annotations
Description: An epidermal growth factor/neuregulin signaling pathway that deviates from what its normal course should be. Deregulation of the pathway, mostly as upregulation due to the increased expression or amplification of ligands and/or receptors, or mutations leading to such increases, has been linked to numerous forms of cancer, such as pancreatic, lung, endometrial and breast.
Identifier: PW:0000775
Parent terms: is a epidermal growth factor/neuregulin signaling pathway; is a altered growth factor signaling pathway
Evidence codes: ISO sequence orthology

Genes annotated directly (4):
- Egfr (epidermal growth factor receptor): ISO PMID:19506583
- Tgfa (transforming growth factor alpha): ISO PMID:19506583
- Egf (epidermal growth factor): ISO PMID:19506583
- Erbb2 (erb-b2 receptor tyrosine kinase 2): ISO PMID:19078924
